One subsystem of EMBL GEMs Eisenibacter elegans DSM 3317, a genome-scale metabolic model of Eisenibacter elegans DSM 3317: 21 reactions and 12 genes.
The model file names no subsystems; reactions are grouped by the subsystem or pathway that their identifiers have in BiGG, VMH, KEGG or MetaCyc, so a group may be only a fragment of its pathway.

reaction | equation | compartment | EC | gene rule | PMID
Murein D,D-endopeptidase (murein5px4p) (periplasm) | H2O + Two disacharide linked murein units, pentapeptide crosslinked tetrapeptide (A2pm->D-ala) (middle of chain) → Two linked disacharide pentapeptide and tetrapeptide murein units (uncrosslinked, middle of chain) | periplasm | - | WP_051295858.1 | -
Murein D,D-endopeptidase (murein4px4px4p) (periplasm) | H2O + Three disacharide linked murein units (tetrapeptide crosslinked tetrapeptide (A2pm->D-ala) & tetrapeptide corsslinked tetrapeptide (A2pm->D-ala)) (middle of chain) → Three disacharide linked murein units (tetrapeptide crosslinked tetrapeptide (A2pm->D-ala), one uncrosslinked tetrapaptide) (middle of chain) | periplasm | - | WP_051295858.1 | -
Murein lytic transglycosylase (murein4px4p4p) (periplasm) | Three disacharide linked murein units (tetrapeptide crosslinked tetrapeptide (A2pm->D-ala), one uncrosslinked tetrapaptide) (middle of chain) → N-Acetyl-D-glucosamine(anhydrous)N-Acetylmuramyl-tetrapeptide + Two disacharide linked murein units, tetrapeptide corsslinked tetrapeptide (A2pm->D-ala) (middle of chain) | periplasm | - | WP_051295915.1 | -
GlcNAc-anhMurNAc tetrapeptide transport in via proton symport (periplasm) | N-Acetyl-D-glucosamine(anhydrous)N-Acetylmuramyl-tetrapeptide [periplasm] + H+ [periplasm] → N-Acetyl-D-glucosamine(anhydrous)N-Acetylmuramyl-tetrapeptide [cytosol] + H+ [cytosol] | several | - | - | -
N-Acetyl-D-glucosamine(anhydrous)N-Acetylmuramyl-tetrapeptide amidase | N-Acetyl-D-glucosamine(anhydrous)N-Acetylmuramyl-tetrapeptide + H2O → L-alanine-D-glutamate-meso-2,6-diaminoheptanedioate-D-alanine + N-Acetyl-D-glucosamine(anhydrous)N-Acetylmuramic acid | cytosol | - | - | -
Tetrapeptide L,D-carboxypeptidase | L-alanine-D-glutamate-meso-2,6-diaminoheptanedioate-D-alanine + H2O → L-alanine-D-glutamate-meso-2,6-diaminoheptanedioate + D-Alanine | cytosol | - | WP_027000797.1 | -
UDP-N-acetylmuramate:L-alanyl-gamma-D-glutamyl-meso-diaminopimelate ligase | L-alanine-D-glutamate-meso-2,6-diaminoheptanedioate + ATP + UDP-N-acetylmuramate → ADP + H+ + Phosphate + UDP-N-acetylmuramoyl-L-alanyl-D-gamma-glutamyl-meso-2,6-diaminopimelate | cytosol | - | WP_026999195.1 | -
UDP-N-acetylmuramate:L-alanyl-gamma-D-glutamyl-meso-diaminopimelate-D-alanine ligase | L-alanine-D-glutamate-meso-2,6-diaminoheptanedioate-D-alanine + ATP + UDP-N-acetylmuramate → ADP + H+ + Phosphate + UDP-N-acetylmuramoyl-L-alanyl-D-gamma-glutamyl-meso-2,6-diaminopimelate-D-alanine | cytosol | - | WP_026999195.1 | -
UDP-N-acetylmuramoyl-L-alanyl-D-gamma-glutamyl-meso-2,6-diaminopimelate-D-alanine L,D-carboxypeptidase | H2O + UDP-N-acetylmuramoyl-L-alanyl-D-gamma-glutamyl-meso-2,6-diaminopimelate-D-alanine → D-Alanine + UDP-N-acetylmuramoyl-L-alanyl-D-gamma-glutamyl-meso-2,6-diaminopimelate | cytosol | - | WP_027000797.1 | -
N-Acetyl-D-glucosamine(anhydrous)N-Acetylmuramyl beta -1,4-N-acetylglucosaminidase | N-Acetyl-D-glucosamine(anhydrous)N-Acetylmuramic acid + H2O → N-Acetyl-D-glucosamine + 1,6-anhydrous-N-Acetylmuramate | cytosol | - | - | -
N-acetylglucosamine kinase | N-Acetyl-D-glucosamine + ATP → N-Acetyl-D-glucosamine 6-phosphate + ADP + H+ | cytosol | 2.7.1.59 | - | -
1,6-anhydrous-N-Acetylmuramate kinase | 1,6-anhydrous-N-Acetylmuramate + ATP + H2O → N-acetylmuramate 6-phosphate + ADP + H+ | cytosol | - | WP_026998653.1 | -
N-Acetyl-D-glucosamine(anhydrous)N-Acetylmuramyl-tetrapeptide L,D-carboxypeptidase | N-Acetyl-D-glucosamine(anhydrous)N-Acetylmuramyl-tetrapeptide + H2O → D-Alanine + N-Acetyl-D-glucosamine(anhydrous)N-Acetylmuramyl-tripeptide | cytosol | - | WP_027000797.1 | -
N-Acetyl-D-glucosamine(anhydrous)N-Acetylmuramyl-tripeptide amidase | N-Acetyl-D-glucosamine(anhydrous)N-Acetylmuramyl-tripeptide + H2O → L-alanine-D-glutamate-meso-2,6-diaminoheptanedioate + N-Acetyl-D-glucosamine(anhydrous)N-Acetylmuramic acid | cytosol | - | - | -
Murein D,D-endopeptidase (murein4px4p) (periplasm) | H2O + Two disacharide linked murein units, tetrapeptide corsslinked tetrapeptide (A2pm->D-ala) (middle of chain) → Two linked disacharide tetrapeptide murein units (uncrosslinked, middle of chain) | periplasm | - | WP_051295858.1 | -
Murein lytic transglycosylase (murein4p4p) (periplasm) | Two linked disacharide tetrapeptide murein units (uncrosslinked, middle of chain) → 2 N-Acetyl-D-glucosamine(anhydrous)N-Acetylmuramyl-tetrapeptide | periplasm | - | WP_051295915.1 | -
Murein L,D-endopeptidase (murein3px3p) (periplasm) | H2O + Two disacharide linked murein units, tripeptide crosslinked tripeptide (A2pm->A2pm) (middle of chain) → Two linked disacharide tripeptide murein units (uncrosslinked, middle of chain) | periplasm | - | WP_026998913.1 or WP_026999169.1 or WP_027000139.1 or WP_027000241.1 or WP_051295862.1 or WP_081413733.1 or WP_081413801.1 | -
Murein lytic transglycosylase (murein3p3p) (periplasm) | Two linked disacharide tripeptide murein units (uncrosslinked, middle of chain) → 2 N-Acetyl-D-glucosamine(anhydrous)N-Acetylmuramyl-tripeptide | periplasm | - | WP_051295915.1 | -
GlcNAc-anhMurNAc tripeptide transport in via proton symport (periplasm) | N-Acetyl-D-glucosamine(anhydrous)N-Acetylmuramyl-tripeptide [periplasm] + H+ [periplasm] → N-Acetyl-D-glucosamine(anhydrous)N-Acetylmuramyl-tripeptide [cytosol] + H+ [cytosol] | several | - | - | -
Murein L,D-endopeptidase (murein5px3p) (periplasm) | H2O + Two disacharide linked murein units, pentapeptide corsslinked tripeptide (A2pm->A2pm) (middle of chain) → Two linked disacharide pentapeptide and tripeptide murein units (uncrosslinked, middle of chain) | periplasm | - | WP_026998913.1 or WP_026999169.1 or WP_027000139.1 or WP_027000241.1 or WP_051295862.1 or WP_081413733.1 or WP_081413801.1 | -
Murein lytic transglycosylase (murein4p3p) (periplasm) | Two linked disacharide tetrapeptide and tripeptide murein units (uncrosslinked, middle of chain) → N-Acetyl-D-glucosamine(anhydrous)N-Acetylmuramyl-tripeptide + N-Acetyl-D-glucosamine(anhydrous)N-Acetylmuramyl-tetrapeptide | periplasm | - | WP_051295915.1 | -

Subsystem: Murein Recycling